Carnitine biosynthesis in Hirsutella minnesotensis 3608

Class: Amine and polyamine biosynthesis. Proteins placed by automatic annotation (unreviewed entries).

Member: trimethyllysine dioxygenase (EC 1.14.11.8). Genes: HIM_09872 (A0A0F8A2V5)
  N(6),N(6),N(6)-trimethyl-L-lysine + 2-oxoglutarate + O2 = (3S)-3-hydroxy-N(6),N(6),N(6)-trimethyl-L-lysine + succinate + CO2 [RHEA:14181]
